Organism: Glycine max
Source: MapMan bin assignment (PLAZA 5.0)

Genes assigned to this bin (1):
- LOC100778650 (pentatricopeptide repeat-containing protein At3g61360)

MapMan bin: RNA processing > organelle machinery > pre-mRNA splicing > mitochondrial RNA splicing > splicing factor (SLO3)
Identifier: 16.11.4.2.6
Parent bin: RNA processing > organelle machinery > pre-mRNA splicing > mitochondrial RNA splicing
